Organism: Paenibacillus oryzisoli. Proteins placed by automatic annotation (unreviewed entries).

Sub-pathway: ppGpp from GTP
Step 1 of 2: GTP diphosphokinase (EC 2.7.6.5). Genes: A8708_15415 (A0A198A8X5)
  GTP + ATP = guanosine 3'-diphosphate 5'-triphosphate + AMP [RHEA:22088]

Not placed at a step:
Other members. Genes: A8708_24415 (A0A197ZWS1), A8708_12245 (A0A198AMW0), A8708_14885 (A0A198AT50)

Pathway: ppGpp biosynthesis (purine metabolism) in Paenibacillus oryzisoli.
